L-proline biosynthesis in Pedobacter frigidisoli

Class: Amino-acid biosynthesis. Proteins placed by automatic annotation (unreviewed entries).

Sub-pathway: L-glutamate 5-semialdehyde from L-glutamate
Step 1 of 2: glutamate 5-kinase (EC 2.7.2.11). Genes: proB (EZ449_18425, A0A4R0NSF9)
  L-glutamate + ATP = L-glutamyl 5-phosphate + ADP [RHEA:14877]
Step 2 of 2: glutamate-5-semialdehyde dehydrogenase (EC 1.2.1.41). Genes: proA (EZ449_18420, A0A4R0NTB9)
  L-glutamate 5-semialdehyde + phosphate + NADP(+) = L-glutamyl 5-phosphate + NADPH + H(+) [RHEA:19541]

Sub-pathway: L-proline from L-glutamate 5-semialdehyde
Step 1 of 1: pyrroline-5-carboxylate reductase (EC 1.5.1.2). Genes: proC (EZ449_00975, A0A4R0P6S1)
  L-proline + NAD(+) = (S)-1-pyrroline-5-carboxylate + NADH + 2 H(+) [RHEA:14105]
  L-proline + NADP(+) = (S)-1-pyrroline-5-carboxylate + NADPH + 2 H(+) [RHEA:14109]
